A KEGG organism pathway
Organism: Candidatus Uabimicrobium amorphum (Prokaryotes > Bacteria > Planctomycetota > Uabimicrobium)
Genes are placed on KEGG's reference pathway by orthology. The organism may not use every step.

## Reactions
- Carbamoyl phosphate => Carbamate. ATP + Carbamate <=> ADP + Carbamoyl phosphate (R01395, EC 2.7.2.2). Catalysed by carbamate kinase: UABAM_02724.
- Ammonia => L-Glutamine. ATP + L-Glutamate + Ammonia <=> ADP + Orthophosphate + L-Glutamine (R00253, EC 6.3.1.2). Catalysed by glutamine synthetase: UABAM_00956, UABAM_01333.
- L-Glutamate <=> Ammonia. L-Glutamate + NAD+ + H2O <=> 2-Oxoglutarate + Ammonia + NADH + H+ (R00243, EC 1.4.1.2, 1.4.1.3). Catalysed by glutamate dehydrogenase (NAD(P)+): UABAM_01838; glutamate dehydrogenase: UABAM_00405.
- L-Glutamate <=> Ammonia. L-Glutamate + NADP+ + H2O <=> 2-Oxoglutarate + Ammonia + NADPH + H+ (R00248, EC 1.4.1.13, 1.4.1.3, 1.4.1.4). Catalysed by glutamate dehydrogenase (NAD(P)+): UABAM_01838; glutamate dehydrogenase (NADP+): UABAM_06495; glutamate synthase (NADPH) small chain: UABAM_05203.
- L-Glutamine => L-Glutamate. 2 L-Glutamate + NADP+ <=> L-Glutamine + 2-Oxoglutarate + NADPH + H+ (R00114, EC 1.4.1.13). Catalysed by glutamate synthase (NADPH) small chain: UABAM_05203.
- CO2 => HCO3-. HCO3- + H+ <=> CO2 + H2O (R10092, EC 4.2.1.1). Catalysed by carbonic anhydrase: UABAM_04903, UABAM_05214.
- Hydroxylamine => Ammonia. Ammonia + NAD+ + H2O <=> Hydroxylamine + NADH + H+ (R00143, EC 1.7.99.1). Catalysed by hydroxylamine reductase: UABAM_06203.
- 2-Nitropropane => Nitrite. Ethylnitronate + Oxygen + Reduced FMN <=> Acetaldehyde + Nitrite + FMN + H2O (R00025, EC 1.13.12.16). Catalysed by nitronate monooxygenase: UABAM_01506.

The pathway described above: Nitrogen metabolism - Candidatus Uabimicrobium amorphum
KEGG pathway uam00910
Class: Metabolism > Energy metabolism

The biological process of the nitrogen cycle is a complex interplay among different microorganisms catalyzing different reactions, where nitrogen is found in various oxidation states ranging from +5 in nitrate to -3 in ammonia. The core nitrogen cycle involves four reduction pathways and two oxidation pathways. Nitrogen fixation is the process of reducing atmospheric molecular nitrogen to ammonia, a biologically useful reduced form incorporated into amino acids and other vital compounds. The ability of fixing atmospheric nitrogen by the nitrogenase enzyme complex is present in restricted prokaryotes (diazotrophs). The other reduction pathways are assimilatory nitrate reduction and dissimilatory nitrate reduction both for conversion to ammonia, and denitrification. Denitrification is a respiration in which nitrate or nitrite is reduced as a terminal electron acceptor under low oxygen or anoxic conditions, producing gaseous nitrogen compounds (N2, NO and N2O) to the atmosphere. The two oxidation pathways are nitrification and anaerobic ammonium oxidation (anammox). Nitrification is the oxidation of ammonia (NH3) with oxygen into nitrite followed by the oxidation of nitrite into nitrate. The first step is performed by ammonia-oxidizing microorganisms (e.g., Nitrosomonas and Nitrosococcus) and the second step by nitrite-oxidizing microorganisms (e.g., Nitrobacter). Anammox is a biochemical process of oxidizing ammonium (NH4+) into dinitrogen gas (N2) using nitrite as an electron acceptor. It occurs in the anammoxosome, a membrane bound compartment inside the cytoplasm, of anammox bacteria (e.g., Planctomycetes).
